Organism: Solanum lycopersicum

Ligands in cell-cell communication lists:
K4BUF4: listed by PlantPhoneDB; from orthologs
K4C3C8: listed by PlantPhoneDB; from orthologs
K4C684: listed by PlantPhoneDB; from orthologs
K4CAM7: listed by PlantPhoneDB; from orthologs
K4CU77: listed by PlantPhoneDB; from orthologs
K4CVN9: listed by PlantPhoneDB; from orthologs

Receptor: K4BEC8